S-adenosyl-L-methionine cycle II

Organism: Zea mays NC350
Source: MaizeGDB_E2P2_NC350 E2P2 pathway table (computationally predicted pathway/genome database)

Identifier: PWY-5041
Synonyms: activated methyl cycle; SAM cycle
Pathway class: S-adenosyl-L-methionine Biosynthesis
Evidence in the reference record: computational

Summary (from the reference record of this pathway):
About 20% of methionine is used as a building block of proteins, and the rest of the methionine pool is converted to S-adenosyl-L-methionine (SAM) which is a methyl donor used for many cellular transmethylation reactions. Utilization of the methyl group of SAM is coupled by recycling of the homocysteinyl moiety and regeneration of methionine via the S-adenosyl-L-methionine cycle II (SAM cycle), also known as the activated methyl cycle. Within the SAM cycle, upon donating the methyl group, SAM is converted to S-adenosyl-L-homocysteine (SAH). SAH is then hydrolyzed to homocysteine by SAH hydrolase. The SAH hydrolase reaction is reversible and the equilibrium favors the synthesis of SAH not the hydrolysis of SAH. Thus removal of the hydrolysis products, homocysteine and adenosine, is critical to continual the SAM cycle, which is achieved by metabolizing homocysteine to methione via methione synthase. SAM is then regenerated from methionine to finish the cycle. The pathway is believed to occur universally in many organisms and is located in the cytosol[PMID 15024005]. The SAM cycle was shown to operate in young tea leaves where caffeine biosynthesis also occurs. The methyl group donated by SAM and the adenosine released from SAH were both incorporated to caffeine [PMID 11418110]. The methyl group is used in the three N-methylation steps of caffeine biosynthesis, whereas adenosine is one of the sources of the purine ring of caffeine.

Reactions in order:
1. ATP + L-methionine + H2O => S-adenosyl-L-methionine + phosphate + diphosphate (EC 2.5.1.6; S-ADENMETSYN-RXN)
   enzyme: methionine adenosyltransferase, encoded by Zm00036ab134760, Zm00036ab265780, Zm00036ab342410, Zm00036ab350780, Zm00036ab365840, Zm00036ab430030
   follows step 4
2. S-adenosyl-L-methionine + a demethylated methyl acceptor => S-adenosyl-L-homocysteine + a methylated methyl acceptor + H+ (EC 2.1.1; RXN-7605)
   no enzyme is linked to this step in the database
3. S-adenosyl-L-homocysteine + H2O => L-homocysteine + adenosine (EC 3.3.1.1; ADENOSYLHOMOCYSTEINASE-RXN)
   enzyme: adenosylhomocysteinase, encoded by Zm00036ab175480
4. 5-methyltetrahydropteroyl tri-L-glutamate + L-homocysteine => tetrahydropteroyl tri-L-glutamate + L-methionine (EC 2.1.1.14; HOMOCYSMET-RXN)
   enzyme: 5-methyltetrahydropteroyltriglutamate--homocysteine S-methyltransferase, encoded by Zm00036ab033210, Zm00036ab054590, Zm00036ab223690

Genes (10): Zm00036ab134760, Zm00036ab265780, Zm00036ab342410, Zm00036ab350780, Zm00036ab365840, Zm00036ab430030, Zm00036ab175480, Zm00036ab033210, Zm00036ab054590, Zm00036ab223690
